RNA processing > organelle machinery > RNA homeostasis > plastidial mRNA stabilisation > ribonucleoprotein (CP33b)
Chenopodium quinoa, MapMan bin assignment (MapMan store resource 546)

Identifier: 16.6.3.3.4
Parent bin: RNA processing > organelle machinery > RNA homeostasis > plastidial mRNA stabilisation

Genes assigned to this bin (2):
- aur62007302-ra
- aur62018703-ra
